Organism: Zea mays
Source: MapMan bin assignment (MapMan store resource 537)

Genes assigned to this bin (2):
- Zm00001d039307
- LOC103654914 (DNA-directed RNA polymerase V subunit 1)

MapMan bin: RNA biosynthesis > DNA-dependent RNA polymerase complexes > RNA polymerase V complex > subunit NRPE1
Identifier: 15.1.5.1
Parent bin: RNA biosynthesis > DNA-dependent RNA polymerase complexes > RNA polymerase V complex
